Pathway: Biosynthesis of various other secondary metabolites - Mammaliicoccus stepanovicii
KEGG pathway sste00997
Organism: Mammaliicoccus stepanovicii (Prokaryotes > Bacteria > Bacilli > Mammaliicoccus)
Genes are placed on KEGG's reference pathway by orthology. The organism may not use every step.
Class: Metabolism > Biosynthesis of other secondary metabolites

Reactions
N5-Citryl-D-ornithine => Staphyloferrin A. N5-Citryl-D-ornithine + Citrate + ATP <=> Staphyloferrin A + AMP + Diphosphate (R12354, EC 6.3.2.57). Catalysed by staphyloferrin A synthase: iucC (SAMEA4384403_0110), iucA (SAMEA4384403_0111).
2-[(L-Alanin-3-ylcarbamoyl)methyl]-2-hydroxybutanedioate => 2-[(2-Aminoethylcarbamoyl)methyl]-2-hydroxybutanedioate. 2-[(L-Alanin-3-ylcarbamoyl)methyl]-2-hydroxybutanedioate <=> 2-[(2-Aminoethylcarbamoyl)methyl]-2-hydroxybutanedioate + CO2 (R12309, EC 4.1.1.117). Catalysed by 2-[(L-alanin-3-ylcarbamoyl)methyl]-2-hydroxybutanedioate decarboxylase: lysA_1 (SAMEA4384403_0108).
